Glycerolipid metabolism - Burkholderia humptydooensis FDAARGOS_899
KEGG pathway bhg00561
Organism: Burkholderia humptydooensis FDAARGOS_899 (Prokaryotes > Bacteria > Betaproteobacteria > Burkholderia)
The steps and any description are KEGG's general ones. This genome's genes are matched to them by orthology.
Class: Metabolism > Lipid metabolism

Acylglycerol degradation (module M00098, complete in this genome)
Step 1: Triacylglycerol => 1,2-Diacyl-sn-glycerol. Triacylglycerol + H2O <=> 1,2-Diacyl-sn-glycerol + Fatty acid (R02250, EC 3.1.1.3). Catalysed by triacylglycerol lipase: I6G56_29075, I6G56_31800.
Step 2: 1,2-Diacyl-sn-glycerol => 1-Acylglycerol. 1,2-Diacyl-sn-glycerol + H2O <=> 1-Acylglycerol + Fatty acid (R02687, EC 3.1.1.3). Catalysed by triacylglycerol lipase: I6G56_29075, I6G56_31800.
Step 3: 1-Acylglycerol => Glycerol. 1-Acylglycerol + H2O <=> Glycerol + Fatty acid (R01351, EC 3.1.1.23). Catalysed by acylglycerol lipase: I6G56_14875.

Further reactions
1-Acyl-sn-glycerol 3-phosphate => Phosphatidate. Phosphatidate + CoA <=> 1-Acyl-sn-glycerol 3-phosphate + Acyl-CoA (R02241, EC 2.3.1.51). Catalysed by 1-acyl-sn-glycerol-3-phosphate acyltransferase: I6G56_04515, I6G56_16115.
Glycerol => sn-Glycerol 3-phosphate. ATP + Glycerol <=> ADP + sn-Glycerol 3-phosphate (R00847, EC 2.7.1.30). Catalysed by glycerol kinase: glpK (I6G56_04635).
Acyl phosphate + sn-Glycerol 3-phosphate => 1-Acyl-sn-glycerol 3-phosphate. Acyl phosphate + sn-Glycerol 3-phosphate <=> 1-Acyl-sn-glycerol 3-phosphate + Orthophosphate (R12241, EC 2.3.1.275). Catalysed by acyl phosphate:glycerol-3-phosphate acyltransferase: plsY (I6G56_05400).
1,2-Diacyl-sn-glycerol => Phosphatidate. ATP + 1,2-Diacyl-sn-glycerol <=> ADP + Phosphatidate (R02240, EC 2.7.1.107). Catalysed by diacylglycerol kinase (ATP): I6G56_07005.
1,2-Diacyl-sn-glycerol => 1,2-Diacyl-3-alpha-D-glucosyl-sn-glycerol. UDP-glucose + 1,2-Diacyl-sn-glycerol <=> UDP + 1,2-Diacyl-3-alpha-D-glucosyl-sn-glycerol (R10850, EC 2.4.1.337). Catalysed by 1,2-diacylglycerol 3-alpha-glucosyltransferase/glucuronosyltransferase: I6G56_07010.
Glycerone => Glycerone phosphate. Phosphoenolpyruvate + Glycerone <=> Pyruvate + Glycerone phosphate (R01012, EC 2.7.1.121). Catalysed by phosphoenolpyruvate---glycerone phosphotransferase subunit DhaK: I6G56_00425, I6G56_30780; phosphoenolpyruvate---glycerone phosphotransferase subunit DhaL: dhaL (I6G56_00390), dhaL (I6G56_00420), dhaL (I6G56_30785).
D-Glyceraldehyde <=> D-Glycerate. D-Glyceraldehyde + NAD+ + H2O <=> D-Glycerate + NADH + H+ (R01752, EC 1.2.1.3). Catalysed by aldehyde dehydrogenase (NAD+): I6G56_06150, I6G56_11680.
D-Glycerate => 2-Phospho-D-glycerate. D-Glycerate + ATP <=> 2-Phospho-D-glycerate + ADP (R08572, EC 2.7.1.165). Catalysed by glycerate 2-kinase: I6G56_12585, I6G56_29740.
Glycerol <=> D-Glyceraldehyde. Glycerol + NADP+ <=> D-Glyceraldehyde + NADPH + H+ (R01041, EC 1.1.1.2). Catalysed by alcohol dehydrogenase (NADP+): I6G56_02255.
Acyl-[acyl-carrier protein] => Acyl phosphate. Acyl-[acyl-carrier protein] + Orthophosphate <=> Acyl phosphate + Acyl-carrier protein (R12240, EC 2.3.1.274). Catalysed by phosphate acyltransferase: plsX (I6G56_14445).

Modules complete in this genome
Acylglycerol degradation (M00098)
